A KEGG organism pathway
Organism: Streptomyces finlayi (Prokaryotes > Bacteria > Actinomycetota > Streptomyces)
Derived from the reference map by orthology, which does not show that the pathway is active here.

Reactions:
* UDP-glucose => UDP-glucuronate. UDP-glucose + H2O + 2 NAD+ <=> UDP-glucuronate + 2 NADH + 2 H+ (R00286, EC 1.1.1.22). Catalysed by UDPglucose 6-dehydrogenase: F0344_01810, F0344_18775, F0344_22095.
* L-Galactose => L-Galactono-1,4-lactone. L-Galactose + NAD+ <=> L-Galactono-1,4-lactone + NADH + H+ (R07675, EC 1.1.1.122). Catalysed by D-threo-aldose 1-dehydrogenase: F0344_02200.
* D-Glucuronolactone <=> D-Glucarate. D-Glucuronolactone + NAD+ + 2 H2O <=> D-Glucarate + NADH + H+ (R02957, EC 1.2.1.3). Catalysed by aldehyde dehydrogenase (NAD+): F0344_12870, F0344_20130, F0344_26720, F0344_29880, F0344_31245.
* D-Glucarate <=> 5-Dehydro-4-deoxy-D-glucarate. D-Glucarate <=> 5-Dehydro-4-deoxy-D-glucarate + H2O (R02752, EC 4.2.1.40). Catalysed by glucarate dehydratase: F0344_29975.
* 5-Dehydro-4-deoxy-D-glucarate <=> 2,5-Dioxopentanoate. 5-Dehydro-4-deoxy-D-glucarate <=> 2,5-Dioxopentanoate + H2O + CO2 (R02279, EC 4.2.1.41). Catalysed by 5-dehydro-4-deoxyglucarate dehydratase: F0344_28875.
* 2,5-Dioxopentanoate <=> 2-Oxoglutarate. 2,5-Dioxopentanoate + NADP+ + H2O <=> 2-Oxoglutarate + NADPH + H+ (R00264, EC 1.2.1.3). Catalysed by aldehyde dehydrogenase (NAD+): F0344_12870, F0344_20130, F0344_26720, F0344_29880, F0344_31245.
* D-Glucarate <=> 2-Dehydro-3-deoxy-D-glucarate. D-Glucarate <=> 2-Dehydro-3-deoxy-D-glucarate + H2O (R08056, EC 4.2.1.40). Catalysed by glucarate dehydratase: F0344_29975.
* D-Galacturonate => D-Galactaro-1,5-lactone. D-Galacturonate + NAD+ <=> D-Galactaro-1,5-lactone + NADH + H+ (R10841, EC 1.1.1.203). Catalysed by uronate dehydrogenase: F0344_28870.

Compounds on the reference map, across all species:
Pyruvate; 2-Oxoglutarate; UDP-glucose; Ascorbate; GDP-mannose; myo-Inositol; UDP-glucuronate; D-Glucuronate; D-Arabinose; D-Xylulose 5-phosphate; L-Arabinose; D-Galacturonate; 2,5-Dioxopentanoate; L-Arabinonate; D-Tagaturonate; UDP-D-galacturonate; 3-Dehydro-L-gulonate; D-Arabinono-1,4-lactone; 5-Dehydro-4-deoxy-D-glucarate; 2-Dehydro-3-deoxy-L-arabinonate; L-Gulonate; D-Glucarate; D-Arabinonate; D-Galactarate; L-Gulono-1,4-lactone; Monodehydroascorbate; L-Ribulose 5-phosphate; L-Arabinono-1,4-lactone; L-Galactono-1,4-lactone; 2-Hydroxy-3-oxopropanoate; Threonate; L-Galactose; GDP-L-galactose; D-Glucuronolactone; beta-D-Glucuronoside; 3-Dehydro-L-threonate; L-xylo-Hexulonolactone; L-Xylulose 5-phosphate; 2-Dehydro-3-deoxy-D-xylonate; 2-Dehydro-3-deoxy-D-glucarate; 1-Phospho-alpha-D-galacturonate; (4R,5S)-4,5,6-Trihydroxy-2,3-dioxohexanoate; D-Glucuronate 1-phosphate; L-Xylonate; L-Lyxonate; Dehydroascorbate; Dehydro-D-arabinono-1,4-lactone; 3-Dehydro-L-gulonate 6-phosphate; L-Gulose; L-Gulose 1-phosphate; GDP-L-gulose; beta-L-Galactose 1-phosphate; L-Galactonate; L-Ascorbate 6-phosphate; D-Galactaro-1,5-lactone; D-Galactaro-1,4-lactone; L-Galactono-1,5-lactone

The pathway described above: Ascorbate and aldarate metabolism - Streptomyces finlayi
KEGG pathway sfiy00053
Class: Metabolism > Carbohydrate metabolism

Related pathways:
* Citrate cycle (TCA cycle); Pentose and glucuronate interconversions; Fructose and mannose metabolism; Amino sugar and nucleotide sugar metabolism; Glyoxylate and dicarboxylate metabolism
